# Solute transport > carrier-mediated transport > IT superfamily > putative silicon efflux transporter (LSI2)

Organism: Chenopodium quinoa
Source: MapMan bin assignment (PLAZA 5.0)

Genes assigned to this bin (2):
- AUR62021149
- AUR62031386

Identifier: 24.2.7.2
Parent bin: Solute transport > carrier-mediated transport > IT superfamily
